Chitin degradation in Salmonella enterica subsp. arizonae

Class: Glycan degradation. Proteins placed by automatic annotation (unreviewed entries).

Member: chitin disaccharide deacetylase (EC 3.5.1.105). Genes: chbG (NCTC7307_03206, A0A2X4TRS9), chbG (NCTC7307_03794, A0A2X4WR70)
  N,N'-diacetylchitobiose + H2O = N-acetyl-beta-D-glucosaminyl-(1->4)-D-glucosamine + acetate [RHEA:27469]
  diacetylchitobiose-6'-phosphate + H2O = N'-monoacetylchitobiose-6'-phosphate + acetate [RHEA:35083]
